Pyridoxal 5'-phosphate biosynthesis in Pneumocystis wakefieldiae

Class: Cofactor biosynthesis. Proteins placed by automatic annotation (unreviewed entries).

Member: pyridoxal 5'-phosphate synthase (glutamine hydrolyzing) (EC 4.3.3.6). Genes: MERGE_001103 (A0A899G610)
  aldehydo-D-ribose 5-phosphate + D-glyceraldehyde 3-phosphate + L-glutamine = pyridoxal 5'-phosphate + L-glutamate + phosphate + 3 H2O + H(+) [RHEA:31507]
